# beta-Alanine metabolism - Methanosphaera stadtmanae
KEGG pathway mst00410
Organism: Methanosphaera stadtmanae (Prokaryotes > Archaea > Methanobacteriota > Methanosphaera)
Projected from a reference pathway through KEGG orthologs, so not all of it need apply to this organism.
Class: Metabolism > Metabolism of other amino acids

## Reactions
beta-Alanine => D-4'-Phosphopantothenate. ATP + (R)-4-Phosphopantoate + beta-Alanine <=> AMP + Diphosphate + D-4'-Phosphopantothenate (R09379, EC 6.3.2.36). Catalysed by 4-phosphopantoate---beta-alanine ligase: Msp_0560.
L-Aspartate => beta-Alanine. L-Aspartate <=> beta-Alanine + CO2 (R00489, EC 4.1.1.11). Catalysed by tyrosine decarboxylase / aspartate 1-decarboxylase: mfnA (Msp_0329).

## Compounds on the reference map, across all species
Acetyl-CoA; L-Aspartate; Malonyl-CoA; beta-Alanine; Propanoyl-CoA; Uracil; L-Histidine; 3-Oxopropanoate; Spermidine; 4-Aminobutanoate; Malonate; Carnosine; 5,6-Dihydrouracil; 4-Aminobutyraldehyde; Spermine; Propynoate; Pantothenate; Propenoyl-CoA; 1,3-Diaminopropane; 3-Hydroxypropanoate; N-Acetyl-beta-alanine; beta-Alanyl-N(pi)-methyl-L-histidine; beta-Alanyl-CoA; 3-Ureidopropionate; D-4'-Phosphopantothenate; Quinolinate; beta-Alanyl-L-arginine; beta-Alanyl-L-lysine; 3-Aminopropanal; 3-Hydroxypropionyl-CoA; beta-Nitropropanoate; 3-Aminopropiononitrile

## Related pathways
Fatty acid biosynthesis; Pyrimidine metabolism; Alanine, aspartate and glutamate metabolism; Arginine and proline metabolism; Propanoate metabolism; Pantothenate and CoA biosynthesis
